# Carbohydrate metabolism > trehalose metabolism > trehalose-6-phosphate synthase

Organism: Spirodela polyrhiza
Source: MapMan bin assignment (PLAZA 5.0)

Genes assigned to this bin (2):
- Spipo18G0018200
- Spipo19G0001000

Identifier: 3.3.1
Parent bin: Carbohydrate metabolism > trehalose metabolism
